Organism: Lotus japonicus
Source: MapMan bin assignment (PLAZA 5.0)

Genes assigned to this bin (1):
- Lj2g0027511

MapMan bin: Cell cycle organisation > organelle division > plastid division > FtsZ ring placement > assembly regulator (PARC6)
Identifier: 13.6.1.2.6
Parent bin: Cell cycle organisation > organelle division > plastid division > FtsZ ring placement
